One subsystem of EMBL GEMs Streptomyces caatingaensis CMAA 1322, a genome-scale metabolic model of Streptomyces caatingaensis CMAA 1322: 6 reactions and 6 genes.
The model file names no subsystems; reactions are grouped by the subsystem or pathway that their identifiers have in BiGG, VMH, KEGG or MetaCyc, so a group may be only a fragment of its pathway.

reaction | equation | compartment | EC | gene rule | PMID
4 Hydroxyphenylpyruvateoxygen oxidoreductase | 3-(4-Hydroxyphenyl)pyruvate + O2 => CO2 + Homogentisate | cytosol | 1.13.11.27 | WP_049719305.1 | -
Homogentisateoxygen 1 2 oxidoreductase  decyclizing | O2 + Homogentisate => H+ + 4 Maleylacetoacetate | cytosol | 1.13.11.5 | WP_049718208.1 | -
Maleylacetoacetate isomerase | 4 Maleylacetoacetate => 4 Fumarylacetoacetate | cytosol | 5.2.1.2 | - | -
Fumarylacetoacetase | H2O + 4 Fumarylacetoacetate => Acetoacetate + Fumarate + H+ | cytosol | 3.7.1.2 | WP_049718593.1 | -
4 carboxy 2 hydroxymuconate 6 semialdehyde dehydrogenase | H2O + NAD+ + 2-Hydroxy-5-carboxymethylmuconate-Semialdehyde => 2 H+ + NADH + 5-Carboxymethyl-2-hydroxymuconate | cytosol | 1.2.1.60 | - | -
2-hydroxyhepta-2,4-diene-1,7-dioate isomerase | 2-Hydroxyhepta-2-4-dienedioate <=> 2-Oxohept-3-ene-1,7-dioate | cytosol | - | WP_049713894.1 or WP_049717355.1 or WP_049719340.1 | -

Genes: WP_049719305.1, WP_049718593.1, WP_049718208.1, WP_049713894.1, WP_049717355.1, WP_049719340.1

Subsystem: Tyrosine metabolism